# Predicted complex ARHGAP19-DEFA5-SHLD2
Organism: Homo sapiens
Complex Portal accession: CPX-25115

Components:
DEFA5 (Defensin alpha 5, UniProt Q01523)
ARHGAP19 (Rho GTPase-activating protein 19, UniProt Q14CB8)
SHLD2 (Shieldin complex subunit 2, UniProt Q86V20)

hu.MAP: huMAP3_00876.1
Evidence: machine learning method evidence used in automatic assertion (ECO:0008004)